Organism: Rattus norvegicus (translated from human by orthology)

Regulation collected from pathway and interaction resources:
1. A0A0G2JSI8 regulates transcription of [this gene product] [HTRIdb; PMID 20610535]
2. Gata2 (Endothelial transcription factor GATA-2) represses transcription of [this gene product] [JASPAR, ORegAnno, PAZAR, DoRothEA confidence A; PMID 22951020]
3. Binding partners, no direction known: A0A8I5Y895 [ELM, InnateDB, KEGG, LMPID; PMID 20599701]; A6KCT9 [DOMINO, InnateDB, SPIKE; PMID 12606711]; Acap1 [InnateDB, Wang; PMID 17398097]; Itgb3 [DOMINO, SPIKE; PMID 12606711]; Lrp1 [ELM, HPRD, KEGG, Wang; PMID 11729193, 15115822]

Target: Gulp1
Identifier: Q5PQS4
Protein name: PTB domain-containing engulfment adapter protein 1